L-serine biosynthesis in Adlercreutzia rubneri

Class: Amino-acid biosynthesis. Proteins placed by automatic annotation (unreviewed entries).

Sub-pathway: L-serine from 3-phospho-D-glycerate
Step 1 of 3: phosphoglycerate dehydrogenase (EC 1.1.1.95); 2-oxoglutarate reductase (EC 1.1.1.399). Genes: GO707_00280 (A0A7K1T205)
  (2R)-3-phosphoglycerate + NAD(+) = 3-phosphooxypyruvate + NADH + H(+) [RHEA:12641]
  (R)-2-hydroxyglutarate + NAD(+) = 2-oxoglutarate + NADH + H(+) [RHEA:49612]
Step 2 of 3: phosphoserine transaminase (EC 2.6.1.52). Genes: serC (GO707_00275, A0A7K1T272)
  O-phospho-L-serine + 2-oxoglutarate = 3-phosphooxypyruvate + L-glutamate [RHEA:14329]
  4-(phosphooxy)-L-threonine + 2-oxoglutarate = (R)-3-hydroxy-2-oxo-4-phosphooxybutanoate + L-glutamate [RHEA:16573]
